Pathway: Vitamin digestion and absorption - Emiliania huxleyi
KEGG pathway ehx04977
Organism: Emiliania huxleyi (Eukaryotes > Protists > other Eukaryota > Haptophyta)
The steps and any description are KEGG's general ones. This genome's genes are matched to them by orthology.
Class: Organismal Systems > Digestive system

Vitamins are a diverse and chemically unrelated group of organic substances that share a common feature of being essential for normal health and well-being. They catalyze numerous biochemical reactions. Because humans and other mammals cannot synthesize these compounds (except for some synthesis of niacin), they must obtain them from exogenous sources via intestinal absorption. Vitamins are classified based on their solubility in water or fat. Most of the water-soluble vitamins are transported across the small intestinal membrane by carrier-mediated mechanisms, but vitamin B12, cobalamin, is transported by a receptor-mediated mechanism. Intestinal absorption of fat-soluble vitamins requires all of the processes needed for fat absorption. After digestion, these vitamins and the products of pancreatic hydrolysis of triglycerides (TG) are emulsified by bile salts to form mixed micelles which are taken up by intestinal enterocytes and incorporated into chylomicrons (CM). CM are then secreted into the lymphatic system, and finally moves into the plasma.

Interactions and regulation (reference wiring, genes placed by orthology)
* Key: -> activation, -| inhibition, => induced expression, =| repressed expression, --- binding, -+- dissociation, ..> indirect effect, -/- lost interaction, ... state change.
* Cyanocobalamin/Methylcobalamin/Cobamide coenzyme --- EMIHUDRAFT_460327 [MMACHC]/EMIHUDRAFT_465565 [MMACHC]

Genes
* EMIHUDRAFT_460327: hypothetical protein [K14618; EC 1.16.1.6, 2.5.1.151]
* EMIHUDRAFT_465565: hypothetical protein [K14618; EC 1.16.1.6, 2.5.1.151]
* EMIHUDRAFT_426930: hypothetical protein [K05665; EC 7.6.2.3]
* EMIHUDRAFT_430601: hypothetical protein [K05665; EC 7.6.2.3]
* EMIHUDRAFT_219605: hypothetical protein [K14610]
* EMIHUDRAFT_109921: hypothetical protein [K14611]
